L-histidine biosynthesis in Penicillium flavigenum

Class: Amino-acid biosynthesis. Proteins placed by automatic annotation (unreviewed entries).

Sub-pathway: L-histidine from 5-phospho-alpha-D-ribose 1-diphosphate
Step 1 of 9: ATP phosphoribosyltransferase (EC 2.4.2.17). Genes: PENFLA_c001G02351 (A0A1V6U262)
  1-(5-phospho-beta-D-ribosyl)-ATP + diphosphate = 5-phospho-alpha-D-ribose 1-diphosphate + ATP [RHEA:18473]
Step 3 of 9: phosphoribosyl-AMP cyclohydrolase (EC 3.5.4.19); phosphoribosyl-ATP diphosphatase (EC 3.6.1.31); histidinol dehydrogenase (EC 1.1.1.23). Genes: PENFLA_c011G05229 (A0A1V6TAN0)
  1-(5-phospho-beta-D-ribosyl)-5'-AMP + H2O = 1-(5-phospho-beta-D-ribosyl)-5-[(5-phospho-beta-D-ribosylamino)methylideneamino]imidazole-4-carboxamide [RHEA:20049]
  1-(5-phospho-beta-D-ribosyl)-ATP + H2O = 1-(5-phospho-beta-D-ribosyl)-5'-AMP + diphosphate + H(+) [RHEA:22828]
  L-histidinol + 2 NAD(+) + H2O = L-histidine + 2 NADH + 3 H(+) [RHEA:20641]
Step 4 of 9: 1-(5-phosphoribosyl)-5-[(5-phosphoribosylamino)methylideneamino]imidazole-4-carboxamide isomerase (EC 5.3.1.16). Genes: PENFLA_c007G00782 (A0A1V6TJS5)
  1-(5-phospho-beta-D-ribosyl)-5-[(5-phospho-beta-D-ribosylamino)methylideneamino]imidazole-4-carboxamide = 5-[(5-phospho-1-deoxy-D-ribulos-1-ylimino)methylamino]-1-(5-phospho-beta-D-ribosyl)imidazole-4-carboxamide [RHEA:15469]
Step 5 of 9: imidazole glycerol-phosphate synthase (EC 4.3.2.10); glutaminase (EC 3.5.1.2). Genes: PENFLA_c006G02217 (A0A1V6TM87)
  5-[(5-phospho-1-deoxy-D-ribulos-1-ylimino)methylamino]-1-(5-phospho-beta-D-ribosyl)imidazole-4-carboxamide + L-glutamine = D-erythro-1-(imidazol-4-yl)glycerol 3-phosphate + 5-amino-1-(5-phospho-beta-D-ribosyl)imidazole-4-carboxamide + L-glutamate + H(+) [RHEA:24793]
  L-glutamine + H2O = L-glutamate + NH4(+) [RHEA:15889]
Step 6 of 9: imidazoleglycerol-phosphate dehydratase (EC 4.2.1.19). Genes: PENFLA_c019G04211 (A0A1V6T0C1)
  D-erythro-1-(imidazol-4-yl)glycerol 3-phosphate = 3-(imidazol-4-yl)-2-oxopropyl phosphate + H2O [RHEA:11040]
Step 8 of 9: histidinol-phosphatase (EC 3.1.3.15). Genes: PENFLA_c024G00517 (A0A1V6STN9)
  L-histidinol phosphate + H2O = L-histidinol + phosphate [RHEA:14465]
